MapMan bin: Cell wall organisation > hemicellulose > arabinogalactan > modification > beta-1,3-galactosidase (GH43)
Species: Saccharum spontaneum
Database: MapMan bin assignment (PLAZA 5.0)
Identifier: 21.2.5.2.1
Parent bin: Cell wall organisation > hemicellulose > arabinogalactan > modification

Genes assigned to this bin (5):
- Sspon.01G0005560-1A
- Sspon.01G0005560-2D
- Sspon.03G0039510-1C
- Sspon.03G0039510-1P
- Sspon.03G0039510-2P
